EMBL GEMs Verminephrobacter aporrectodeae subsp tuberculatae At4: Glutamate metabolism
Organism: Verminephrobacter aporrectodeae subsp tuberculatae At4
4 reactions and 9 genes.
The model file names no subsystems; reactions are grouped by the subsystem or pathway that their identifiers have in BiGG, VMH, KEGG or MetaCyc, so a group may be only a fragment of its pathway.

1. Glutaminase, EC 6.3.5.5
   L-Glutamine + H2O => L-Glutamate + Ammonium  (periplasm)
   Genes: WP_010110165.1

2. Glutamine synthetase, EC 6.3.1.2
   ATP + L-Glutamate + Ammonium => ADP + L-Glutamine + H+ + Phosphate  (cytosol)
   Genes: WP_010102784.1 or WP_010103449.1 or WP_010107912.1

3. Glutaminase, EC 6.3.5.5
   L-Glutamine + H2O => L-Glutamate + Ammonium  (cytosol)
   Genes: WP_010109918.1 or WP_010110165.1

4. Glutamate synthase (NADPH), EC 1.4.1.13
   2-Oxoglutarate + L-Glutamine + H+ + NADPH => 2 L-Glutamate + NADP+  (cytosol)
   Genes: (WP_010102788.1 and WP_040891582.1) or (WP_010103453.1 and WP_010103455.1)